Pathway: Photosynthesis - antenna proteins - Raphanus sativus (radish)
KEGG pathway rsz00196
Organism: Raphanus sativus (radish) (Eukaryotes > Plants > Eudicots > Mustard family)
Genes are placed on KEGG's reference pathway by orthology. The organism may not use every step.
Class: Metabolism > Energy metabolism

The chlorophyll-binding subunits of photosystems I and II are internal antenna light-harvesting proteins of oxygenic photosynthesis. The antenna proteins that exist in phycobilisomes in cyanobacteria and light-harvesting chlorophyll protein complexes in green plants act as peripheral antenna systems, enabling more efficient absorption of light energy.

Genes:
* 108832014: light-harvesting complex I chlorophyll a/b binding protein 1 [K08907]
* 108856735: light-harvesting complex I chlorophyll a/b binding protein 1 [K08907]
* 108819489: photosystem I chlorophyll a/b-binding protein 6, chloroplastic [K08908]
* 108858677: LOW QUALITY PROTEIN: photosystem I chlorophyll a/b-binding protein 2, chloroplastic [K08908]
* 108805748: photosystem I chlorophyll a/b-binding protein 3-1, chloroplastic [K08909]
* 108828138: photosystem I chlorophyll a/b-binding protein 3-1, chloroplastic [K08909]
* 130497001: photosystem I chlorophyll a/b-binding protein 3-1, chloroplastic [K08909]
* 108812318: light-harvesting complex I chlorophyll a/b binding protein 4 [K08910]
* 130504712: photosystem I chlorophyll a/b-binding protein 5, chloroplastic [K08911]
* 108812052: light-harvesting complex II chlorophyll a/b binding protein 1 [K08912]
* 108812053: light-harvesting complex II chlorophyll a/b binding protein 1 [K08912]
* 108814204: light-harvesting complex II chlorophyll a/b binding protein 1 [K08912]
* 108823138: light-harvesting complex II chlorophyll a/b binding protein 1 [K08912]
* 108847970: light-harvesting complex II chlorophyll a/b binding protein 1 [K08912]
* 108848012: light-harvesting complex II chlorophyll a/b binding protein 1 [K08912]
* 108854433: light-harvesting complex II chlorophyll a/b binding protein 1 [K08912]
* 108856872: light-harvesting complex II chlorophyll a/b binding protein 1 [K08912]
* 108857616: light-harvesting complex II chlorophyll a/b binding protein 1 [K08912]
* 130504558: light-harvesting complex II chlorophyll a/b binding protein 1 [K08912]
* 108823381: chlorophyll a-b binding protein 2.4, chloroplastic [K08913]
* 108861895: chlorophyll a-b binding protein 2.1, chloroplastic [K08913]
* 108842587: chlorophyll a-b binding protein 3, chloroplastic [K08914]
* 108806420: light-harvesting complex II chlorophyll a/b binding protein 4 [K08915]
* 108841759: light-harvesting complex II chlorophyll a/b binding protein 4 [K08915]
* 108856436: light-harvesting complex II chlorophyll a/b binding protein 4 [K08915]
* 108827854: light-harvesting complex II chlorophyll a/b binding protein 5 [K08916]
* 108843454: light-harvesting complex II chlorophyll a/b binding protein 5 [K08916]
* 108846434: light-harvesting complex II chlorophyll a/b binding protein 5 [K08916]
* 108849064: light-harvesting complex II chlorophyll a/b binding protein 7 [K14172]
